Elastic fibre formation

Organism: Drosophila melanogaster
Source: Reactome R-DME-1566948; GO: extracellular matrix organization (GO:0030198)

Inferred computationally, by protein orthology, from the curated human pathway; names of forms and residue numbers follow that pathway's proteins.

Part of: Extracellular matrix organization
Child pathways:
- Molecules associated with elastic fibres

Evidence (PubMed): 11805834, 1689758, 7086186, 16261592, 12807887, 20527981, 19037100, 8397814, 22921888, 11726670, 8617364, 10419484, 11461921, 14648756, 17098192, 9431995, 17158461, 3805787, 14701737, 10636927, 1348714, 18363569, 18547105, 15148686, 15837523, 17498549, 15790312, 4847581, 8617764, 17669641, 12837131, 11723132, 8226106, 8120105, 14597767, 14962672, 8458869, 12082143, 12124775, 11805835, 12598898, 16909208

Genes (sub-pathways included) (5): CG32373, Itgbn, dpp, if, mys